Organism: Dioscorea dumetorum
Source: MapMan bin assignment (PLAZA 5.0)

Genes assigned to this bin (7):
DDU049G0290, DDU273G0413, DDU440G0026, DDU469G0393, DDU550G0578, DDU680G0004, DDU782G0009

MapMan bin: Phytohormone action > cytokinin > perception and signal transduction > receptor protein (AHK)
Identifier: 11.4.2.1
Parent bin: Phytohormone action > cytokinin > perception and signal transduction
